Propanoate degradation in Pluralibacter gergoviae

Class: Organic acid metabolism. Proteins placed by automatic annotation (unreviewed entries).

Member: aconitate hydratase (EC 4.2.1.3); 2-methylcitrate dehydratase (EC 4.2.1.79). Genes: prpD (ABW06_19685, A0A0J5PXC6)
  citrate = D-threo-isocitrate [RHEA:10336]
  (2S,3S)-2-methylcitrate = 2-methyl-cis-aconitate + H2O [RHEA:17725]
Member: aconitate hydratase (EC 4.2.1.3); 2-methylisocitrate dehydratase (EC 4.2.1.99). Genes: ABW06_12345 (A0A089R8D7)
  citrate = D-threo-isocitrate [RHEA:10336]
  (2S,3R)-3-hydroxybutane-1,2,3-tricarboxylate = 2-methyl-cis-aconitate + H2O [RHEA:17941]
Member: methylisocitrate lyase (EC 4.1.3.30). Genes: prpB (ABW06_19675, A0A0J5NU11)
  (2S,3R)-3-hydroxybutane-1,2,3-tricarboxylate = pyruvate + succinate [RHEA:16809]
